# Folate transport and metabolism - Helobdella robusta
KEGG pathway hro04981
Organism: Helobdella robusta (Eukaryotes > Animals > other Protostomes > Annelids)
The steps and any description are KEGG's general ones. This genome's genes are matched to them by orthology.
Class: Organismal Systems > Digestive system

Genes
* HELRODRAFT_69587: hypothetical protein [K01934; EC 6.3.3.2]
* HELRODRAFT_104956: hypothetical protein [K00288; EC 1.5.1.5, 3.5.4.9, 6.3.4.3]
* HELRODRAFT_111699: hypothetical protein [K25004; EC 1.5.1.53]
* HELRODRAFT_110482: hypothetical protein [K05668]
